MapMan bin: Nutrient uptake > metal homeostasis > iron > chelation-based strategy uptake > iron-mobilizing coumarin biosynthesis > scopoletin 8-hydroxylase
Species: Magnolia biondii
Database: MapMan bin assignment (PLAZA 5.0)
Identifier: 25.4.2.2.3.2
Parent bin: Nutrient uptake > metal homeostasis > iron > chelation-based strategy uptake > iron-mobilizing coumarin biosynthesis

Genes assigned to this bin (2):
- MBI05_g23334_MAGBIO
- MBI05_g28276_MAGBIO
